Adenosylcobalamin biosynthesis in Simplicispira metamorpha

Class: Cofactor biosynthesis. Proteins placed by automatic annotation (unreviewed entries).

Sub-pathway: cob(II)yrinate a,c-diamide from precorrin-2 (aerobic route)
Step 1 of 10: precorrin-2 C(20)-methyltransferase (EC 2.1.1.130). Genes: EV674_10562 (A0A4R2NE53)
  precorrin-2 + S-adenosyl-L-methionine = precorrin-3A + S-adenosyl-L-homocysteine + H(+) [RHEA:16841]

Sub-pathway: cob(II)yrinate a,c-diamide from sirohydrochlorin (anaerobic route)
Step 6 of 10: cobalt-precorrin-5B (C(1))-methyltransferase (EC 2.1.1.195). Genes: cbiD (EV674_10560, A0A4R2NE63)
  Co-precorrin-5B + S-adenosyl-L-methionine = Co-precorrin-6A + S-adenosyl-L-homocysteine [RHEA:26285]

Sub-pathway: adenosylcobalamin from cob(II)yrinate a,c-diamide
Step 2 of 7: corrinoid adenosyltransferase (EC 2.5.1.17). Genes: EV674_11668 (A0A4R2N752)
  2 cob(II)yrinate a,c diamide + reduced [electron-transfer flavoprotein] + 2 ATP = 2 adenosylcob(III)yrinate a,c-diamide + 2 triphosphate + oxidized [electron-transfer flavoprotein] + 3 H(+) [RHEA:11528]
  2 cob(II)alamin + reduced [electron-transfer flavoprotein] + 2 ATP = 2 adenosylcob(III)alamin + 2 triphosphate + oxidized [electron-transfer flavoprotein] + 3 H(+) [RHEA:28671]
Step 5 of 7: adenosylcobinamide-phosphate guanylyltransferase (EC 2.7.7.62); adenosylcobinamide kinase (EC 2.7.1.156). Genes: EV674_11664 (A0A4R2N758)
  adenosylcob(III)inamide phosphate + GTP + H(+) = adenosylcob(III)inamide-GDP + diphosphate [RHEA:22712]
  adenosylcob(III)inamide + GTP = adenosylcob(III)inamide phosphate + GDP + H(+) [RHEA:15765]
  adenosylcob(III)inamide + ATP = adenosylcob(III)inamide phosphate + ADP + H(+) [RHEA:15769]
Step 7 of 7: adenosylcobinamide-GDP ribazoletransferase (EC 2.7.8.26). Genes: cobS (EV674_12526, A0A4R2N4D4)
  alpha-ribazole + adenosylcob(III)inamide-GDP = adenosylcob(III)alamin + GMP + H(+) [RHEA:16049]
  alpha-ribazole 5'-phosphate + adenosylcob(III)inamide-GDP = adenosylcob(III)alamin 5'-phosphate + GMP + H(+) [RHEA:23560]

Not placed at a step:
Other members. Genes: cobQ (EV674_11674, A0A4R2N765), cobD (EV674_11670, A0A4R2N7F7), EV674_10557 (A0A4R2NDN6), EV674_10559 (A0A4R2NDQ4), EV674_10561 (A0A4R2NDT6), EV674_10566 (A0A4R2NE50), cobD (EV674_10442, A0A4R2NEB1)
